(R)-pantothenate biosynthesis in Halobacteriovorax marinus SJ

Class: Cofactor biosynthesis. Proteins placed by automatic annotation (unreviewed entries).

Sub-pathway: (R)-pantoate from 3-methyl-2-oxobutanoate
Step 1 of 2: 3-methyl-2-oxobutanoate hydroxymethyltransferase (EC 2.1.2.11). Genes: panB (BMS_0608, E1X544)
  (6R)-5,10-methylene-5,6,7,8-tetrahydrofolate + 3-methyl-2-oxobutanoate + H2O = 2-dehydropantoate + (6S)-5,6,7,8-tetrahydrofolate [RHEA:11824]

Sub-pathway: beta-alanine from L-aspartate
Step 1 of 1: aspartate 1-decarboxylase (EC 4.1.1.11). Genes: panD (BMS_1542, E1X0Q7)
  L-aspartate + H(+) = beta-alanine + CO2 [RHEA:19497]

Sub-pathway: (R)-pantothenate from (R)-pantoate and beta-alanine
Step 1 of 1: pantoate--beta-alanine ligase (AMP-forming) (EC 6.3.2.1). Genes: panC (BMS_0602, E1X538)
  (R)-pantoate + beta-alanine + ATP = (R)-pantothenate + AMP + diphosphate + H(+) [RHEA:10912]
